Dimethylallyl diphosphate biosynthesis in Bacillus gaemokensis

Class: Isoprenoid biosynthesis. Proteins placed by automatic annotation (unreviewed entries).

Sub-pathway: dimethylallyl diphosphate from (2E)-4-hydroxy-3-methylbutenyl diphosphate
Step 1 of 1: 4-hydroxy-3-methylbut-2-enyl diphosphate reductase (EC 1.17.7.4). Genes: ispH (BAGA_02990, A0A073KG14)
  isopentenyl diphosphate + 2 oxidized [2Fe-2S]-[ferredoxin] + H2O = (2E)-4-hydroxy-3-methylbut-2-enyl diphosphate + 2 reduced [2Fe-2S]-[ferredoxin] + 2 H(+) [RHEA:24488]
  dimethylallyl diphosphate + 2 oxidized [2Fe-2S]-[ferredoxin] + H2O = (2E)-4-hydroxy-3-methylbut-2-enyl diphosphate + 2 reduced [2Fe-2S]-[ferredoxin] + 2 H(+) [RHEA:24825]
